Hypericibacter-adhaerens (paromita98/RECONSTRUCTION-OF-GENOME-SCALE-METABOLIC-MODEL): echinatin biosynthesis
Organism: Hypericibacter adhaerens
7 reactions.

reaction | equation | compartment | EC | gene rule | PMID
flavanone lyase (decyclizing) | Isosalipurpol → Naringenin | cytosol | 5.5.1.6 | - | -
Flavanone lyase (decyclizing) | 2'-Hydroxychalcone → Flavanone | cytosol | 5.5.1.6 | - | -
flavanone lyase (decyclizing) | Isoliquiritigenin → Liquiritigenin | cytosol | 5.5.1.6 | - | -
flavanone lyase (decyclizing) | Pinocembrin chalcone → Pinocembrin | cytosol | 5.5.1.6 | - | -
flavanone lyase (decyclizing) | Butein → Butin | cytosol | 5.5.1.6 | - | -
Flavanone lyase (decyclizing) | 2'-Hydroxychalcone → (2S)-Flavanone | cytosol | 5.5.1.6 | - | -
Taxofolin isomerase | Taxifolin ⇌ Alphitonin-c0 | cytosol | 5.5.1.6 | - | -